D-alanine biosynthesis in Sulfuricella denitrificans skB26

Class: Amino-acid biosynthesis. Proteins placed by automatic annotation (unreviewed entries).

Sub-pathway: D-alanine from L-alanine
Step 1 of 1: alanine racemase (EC 5.1.1.1). Genes: SCD_n01786 (S6ACI1)
  L-alanine = D-alanine [RHEA:20249]
